MapMan bin: Coenzyme metabolism > chlorophyll metabolism > chlorophyll biosynthesis > magnesium-chelatase complex > component CHLD
Species: Lotus japonicus
Database: MapMan bin assignment (MapMan store resource 543)
Identifier: 7.13.1.1.1
Parent bin: Coenzyme metabolism > chlorophyll metabolism > chlorophyll biosynthesis > magnesium-chelatase complex

Genes assigned to this bin (1):
- lotjagi2g1v0443300
